# Fructose and mannose metabolism - Alkaliphilus oremlandii
KEGG pathway aoe00051
Organism: Alkaliphilus oremlandii (Prokaryotes > Bacteria > Clostridia > Alkaliphilus)
Genes are placed on KEGG's reference pathway by orthology. The organism may not use every step.
Class: Metabolism > Carbohydrate metabolism

## Reactions
D-Fructose 6-phosphate => D-Fructose 1,6-bisphosphate. ATP + D-Fructose 6-phosphate <=> ADP + D-Fructose 1,6-bisphosphate (R00756, EC 2.7.1.11). Catalysed by 6-phosphofructokinase 1: Clos_0585.
D-Fructose 1,6-bisphosphate => D-Fructose 6-phosphate. D-Fructose 1,6-bisphosphate + H2O <=> D-Fructose 6-phosphate + Orthophosphate (R00762, EC 3.1.3.11). Catalysed by fructose-1,6-bisphosphatase II: Clos_2595.
D-Fructose 1,6-bisphosphate <=> D-Glyceraldehyde 3-phosphate. D-Fructose 1,6-bisphosphate <=> Glycerone phosphate + D-Glyceraldehyde 3-phosphate (R01068, EC 4.1.2.13). Catalysed by fructose-bisphosphate aldolase, class II: Clos_0719.
D-Glyceraldehyde 3-phosphate <=> Glycerone phosphate (R01015, EC 5.3.1.1). Catalysed by triosephosphate isomerase (TIM): Clos_0971.
D-Fructose 1-phosphate <=> Glycerone phosphate + D-Glyceraldehyde (R02568, EC 4.1.2.13). Catalysed by fructose-bisphosphate aldolase, class II: Clos_0719.
D-Allose 6-phosphate <=> D-Allulose 6-phosphate (R09030, EC 5.3.1.6). Catalysed by ribose 5-phosphate isomerase B: Clos_2573.
